Organism: Macrococcus bovicus. Proteins placed by automatic annotation (unreviewed entries).

Sub-pathway: heme A from heme O
Step 1 of 1: heme a synthase (EC 1.17.99.9). Genes: ctaA (ERX55_03355, A0A4V3BFN8)
  Fe(II)-heme o + 2 A + H2O = Fe(II)-heme a + 2 AH2 [RHEA:63388]

Pathway: heme A biosynthesis (porphyrin-containing compound metabolism) in Macrococcus bovicus.
